Organism: Marinobacter adhaerens HP15. Proteins placed by automatic annotation (unreviewed entries).

Sub-pathway: IMP from 5-formamido-1-(5-phospho-D-ribosyl)imidazole-4-carboxamide
Step 1 of 1: IMP cyclohydrolase (EC 3.5.4.10); phosphoribosylaminoimidazolecarboxamide formyltransferase (EC 2.1.2.3). Genes: purH (HP15_3227, E4PQC6)
  IMP + H2O = 5-formamido-1-(5-phospho-D-ribosyl)imidazole-4-carboxamide [RHEA:18445]
  (6R)-10-formyltetrahydrofolate + 5-amino-1-(5-phospho-beta-D-ribosyl)imidazole-4-carboxamide = 5-formamido-1-(5-phospho-D-ribosyl)imidazole-4-carboxamide + (6S)-5,6,7,8-tetrahydrofolate [RHEA:22192]

Sub-pathway: N(1)-(5-phospho-D-ribosyl)glycinamide from 5-phospho-alpha-D-ribose 1-diphosphate
Step 1 of 2: amidophosphoribosyltransferase (EC 2.4.2.14). Genes: purF (HP15_1821, E4PP98)
  5-phospho-beta-D-ribosylamine + L-glutamate + diphosphate = 5-phospho-alpha-D-ribose 1-diphosphate + L-glutamine + H2O [RHEA:14905]
Step 2 of 2: phosphoribosylamine--glycine ligase (EC 6.3.4.13). Genes: purD (HP15_3228, E4PQC7)
  5-phospho-beta-D-ribosylamine + glycine + ATP = N(1)-(5-phospho-beta-D-ribosyl)glycinamide + ADP + phosphate + H(+) [RHEA:17453]

Sub-pathway: N(2)-formyl-N(1)-(5-phospho-D-ribosyl)glycinamide from N(1)-(5-phospho-D-ribosyl)glycinamide (10-formyl THF route)
Step 1 of 1: phosphoribosylglycinamide formyltransferase 1 (EC 2.1.2.2). Genes: purN (HP15_1298, E4PII7)
  N(1)-(5-phospho-beta-D-ribosyl)glycinamide + (6R)-10-formyltetrahydrofolate = N(2)-formyl-N(1)-(5-phospho-beta-D-ribosyl)glycinamide + (6S)-5,6,7,8-tetrahydrofolate + H(+) [RHEA:15053]

Sub-pathway: N(2)-formyl-N(1)-(5-phospho-D-ribosyl)glycinamide from N(1)-(5-phospho-D-ribosyl)glycinamide (formate route)
Step 1 of 1: phosphoribosylglycinamide formyltransferase 2 (EC 6.3.1.21). Genes: purT (HP15_1245, E4PHP4)
  N(1)-(5-phospho-beta-D-ribosyl)glycinamide + formate + ATP = N(2)-formyl-N(1)-(5-phospho-beta-D-ribosyl)glycinamide + ADP + phosphate + H(+) [RHEA:24829]

Sub-pathway: 5-amino-1-(5-phospho-D-ribosyl)imidazole from N(2)-formyl-N(1)-(5-phospho-D-ribosyl)glycinamide
Step 1 of 2: phosphoribosylformylglycinamidine synthase (EC 6.3.5.3). Genes: purL (HP15_1239, E4PHN8)
  N(2)-formyl-N(1)-(5-phospho-beta-D-ribosyl)glycinamide + L-glutamine + ATP + H2O = 2-formamido-N(1)-(5-O-phospho-beta-D-ribosyl)acetamidine + L-glutamate + ADP + phosphate + H(+) [RHEA:17129]
Step 2 of 2: phosphoribosylformylglycinamidine cyclo-ligase (EC 6.3.3.1). Genes: purM (HP15_1299, E4PII8)
  2-formamido-N(1)-(5-O-phospho-beta-D-ribosyl)acetamidine + ATP = 5-amino-1-(5-phospho-beta-D-ribosyl)imidazole + ADP + phosphate + H(+) [RHEA:23032]

Sub-pathway: 5-amino-1-(5-phospho-D-ribosyl)imidazole-4-carboxylate from 5-amino-1-(5-phospho-D-ribosyl)imidazole (N5-CAIR route)
Step 1 of 2: 5-(carboxyamino)imidazole ribonucleotide synthase (EC 6.3.4.18). Genes: purK (HP15_2350, E4PGK3)
  5-amino-1-(5-phospho-beta-D-ribosyl)imidazole + hydrogencarbonate + ATP = 5-carboxyamino-1-(5-phospho-D-ribosyl)imidazole + ADP + phosphate + 2 H(+) [RHEA:19317]
Step 2 of 2: 5-(carboxyamino)imidazole ribonucleotide mutase (EC 5.4.99.18). Genes: purE (HP15_2349, E4PGK2)
  5-carboxyamino-1-(5-phospho-D-ribosyl)imidazole + H(+) = 5-amino-1-(5-phospho-D-ribosyl)imidazole-4-carboxylate [RHEA:13193]

Sub-pathway: 5-amino-1-(5-phospho-D-ribosyl)imidazole-4-carboxamide from 5-amino-1-(5-phospho-D-ribosyl)imidazole-4-carboxylate
Step 1 of 2: phosphoribosylaminoimidazolesuccinocarboxamide synthase (EC 6.3.2.6). Genes: purC (HP15_2025, E4PQR9)
  5-amino-1-(5-phospho-D-ribosyl)imidazole-4-carboxylate + L-aspartate + ATP = (2S)-2-[5-amino-1-(5-phospho-beta-D-ribosyl)imidazole-4-carboxamido]succinate + ADP + phosphate + 2 H(+) [RHEA:22628]
Step 2 of 2: adenylosuccinate lyase (EC 4.3.2.2). Genes: purB (HP15_2088, E4PRE3)
  N(6)-(1,2-dicarboxyethyl)-AMP = fumarate + AMP [RHEA:16853]
  (2S)-2-[5-amino-1-(5-phospho-beta-D-ribosyl)imidazole-4-carboxamido]succinate = 5-amino-1-(5-phospho-beta-D-ribosyl)imidazole-4-carboxamide + fumarate [RHEA:23920]

Pathway: IMP biosynthesis via de novo pathway (purine metabolism) in Marinobacter adhaerens HP15.
